Organism: Selaginella moellendorffii
Source: MapMan bin assignment (PLAZA 5.0)

Genes assigned to this bin (1):
- SMO167G0064

MapMan bin: Protein translocation > nucleus > nucleocytoplasmic transport > nuclear pore complex (NPC) > cytoplasmic filaments > nucleoporin (NUP214)
Identifier: 23.5.1.1.7.1
Parent bin: Protein translocation > nucleus > nucleocytoplasmic transport > nuclear pore complex (NPC) > cytoplasmic filaments
